Sphingolipid metabolism in Ceyx cyanopectus

Class: Lipid metabolism. Proteins placed by automatic annotation (unreviewed entries).

Member: ceramidase (EC 3.5.1.23). Genes: Acer3 (CEYCYA_R04185, A0A7L4N9I1)
  an N-acylsphing-4-enine + H2O = sphing-4-enine + a fatty acid [RHEA:20856]
  N-(9Z-octadecenoyl)-sphing-4-enine + H2O = sphing-4-enine + (9Z)-octadecenoate [RHEA:41299]
  an N-acylsphinganine + H2O = sphinganine + a fatty acid [RHEA:33551]
Member. Genes: Cers3 (CEYCYA_R06518, A0A7L4N5R6), Cers2 (CEYCYA_R04199, A0A7L4NE89)
  sphinganine + octadecanoyl-CoA = N-(octadecanoyl)-sphinganine + CoA + H(+) [RHEA:36547]
Member. Genes: Ugcg (CEYCYA_R01015, A0A7L4NDM7)
  UDP-alpha-D-xylose + an N-acylsphing-4-enine = a beta-D-xylosyl-(1<->1')-N-acylsphing-4-enine + UDP + H(+) [RHEA:70243]
  N-(9Z-octadecenoyl)-sphing-4-enine + UDP-alpha-D-xylose = beta-D-xylosyl-(1<->1')-N-(9Z-octadecenoyl)-sphing-4-enine + UDP + H(+) [RHEA:70247]
Other members. Genes: Sptssa (CEYCYA_R00579, A0A7L4N1C8), Sptssb_1 (CEYCYA_R04265, A0A7L4NPG3), Sptssb_0 (CEYCYA_R05027, A0A7L4NPQ4), Sptssb_2 (CEYCYA_R11215, A0A7L4NQV9)
